# Protein biosynthesis > organelle machinery > plastidial ribosome > small ribosomal subunit proteome > component psRPS21 or mtRPS21

Organism: Oryza sativa Kitaake
Source: MapMan bin assignment (PLAZA 5.0)

Genes assigned to this bin (3):
- OsKitaake02g069600
- OsKitaake08g015500
- OsKitaake08g015700

Identifier: 17.7.2.2.21
Parent bin: Protein biosynthesis > organelle machinery > plastidial ribosome > small ribosomal subunit proteome
